MapMan bin: Photosynthesis > photophosphorylation > cytochrome b6/f complex
Species: Solanum tuberosum
Database: MapMan bin assignment (Mercator4 v7, UniTato)
Identifier: 1.1.2
Parent bin: Photosynthesis > photophosphorylation
Child terms with annotated genes: Photosynthesis > photophosphorylation > cytochrome b6/f complex > apocytochrome f component *(PetA) (1); 1 > 1 > 2 > 3 (1); Photosynthesis > photophosphorylation > cytochrome b6/f complex > component *(PetD/IV) (1); Photosynthesis > photophosphorylation > cytochrome b6/f complex > component *(PetG/V) (1); Photosynthesis > photophosphorylation > cytochrome b6/f complex > component *(PetL/VI) (4); Photosynthesis > photophosphorylation > cytochrome b6/f complex > component *(PetM/VII) (2); Photosynthesis > photophosphorylation > cytochrome b6/f complex > component *(PetN) (1); Photosynthesis > photophosphorylation > cytochrome b6/f complex > assembly (15)

Photosynthesis > photophosphorylation > cytochrome b6/f complex > apocytochrome f component *(PetA) (1):
- Soltu.DM.04G009810

1 > 1 > 2 > 3 (1):
Soltu.DM.12G022950

Photosynthesis > photophosphorylation > cytochrome b6/f complex > component *(PetD/IV) (1):
- Sotub01g017090

Photosynthesis > photophosphorylation > cytochrome b6/f complex > component *(PetG/V) (1):
Sotub01g017190

Photosynthesis > photophosphorylation > cytochrome b6/f complex > component *(PetL/VI) (4):
Sotub05g017010, Sotub11g015080, Sotub01g017200, Sotub02g008460

Photosynthesis > photophosphorylation > cytochrome b6/f complex > component *(PetM/VII) (2):
- Soltu.DM.01G048710
- Soltu.DM.10G015120

Photosynthesis > photophosphorylation > cytochrome b6/f complex > component *(PetN) (1):
- Sotub11g019260

Photosynthesis > photophosphorylation > cytochrome b6/f complex > assembly (15):
- PGSC0003DMG400029012
- Soltu.DM.01G026200
- Soltu.DM.01G048990
- Soltu.DM.02G001130
- Soltu.DM.02G001370
- Soltu.DM.03G016850
- Soltu.DM.04G000110
- Soltu.DM.05G007050
- Soltu.DM.07G015860
- Soltu.DM.07G024880
- Soltu.DM.07G026630
- Soltu.DM.10G015630
- Soltu.DM.11G022200
- Sotub01g020820
- Sotub09g017100
